Polypeptide chain elongation in Sphingobacterium wenxiniae

Class: Protein biosynthesis. Proteins placed by automatic annotation (unreviewed entries).

Other members. Genes: efp (SAMN05660206_103164, A0A1I6R7H1)
